SLC9A2: predicted functional interactions
Reactome functional interaction network. Organism: Homo sapiens.

SLC9A2 has a predicted functional interaction (classifier score) with SLC9A3 (0.93), SLC9A5 (0.92), SLC9A8 (0.91), SLC9A9 (0.92).